Transport, Inner Membrane in Methanocaldococcus fervens AG86
Subsystem of KBase model GCF_000023985.1, a genome-scale metabolic model of Methanocaldococcus fervens AG86. It holds 8 reactions and 9 genes.
The model file names no subsystems; reactions are grouped by the subsystem or pathway that their identifiers have in BiGG, VMH, KEGG or MetaCyc, so a group may be only a fragment of its pathway.

1. Cob(1)alamin transport via ABC system (rxn10147_c0), EC 3.6.3.33
   H2O [cytosol] + ATP [cytosol] + Cbl [extracellular space] → ADP [cytosol] + Phosphate [cytosol] + H+ [cytosol] + Cbl [cytosol]
   Genes: MEFER_RS05805 and MEFER_RS04590 and MEFER_RS05800 and MEFER_RS05815

2. nonpolar-amino-acid-transporting ATPase (rxn05161_c0), EC 3.6.3.22
   H2O [cytosol] + ATP [cytosol] + L-Leucine [extracellular space] → ADP [cytosol] + Phosphate [cytosol] + H+ [cytosol] + L-Leucine [cytosol]
   Genes: MEFER_RS02475 or MEFER_RS02490 or MEFER_RS02480

3. ATP phosphohydrolase (taurine-importing) (rxn05172_c0), EC 3.6.3.36, 3.A.1.17.-
   H2O [cytosol] + ATP [cytosol] + Taurine [extracellular space] → ADP [cytosol] + Phosphate [cytosol] + H+ [cytosol] + Taurine [cytosol]
   Genes: MEFER_RS00720

4. formate transport in via proton symport (rxn05559_c0)
   Formate [extracellular space] + H+ [extracellular space] ⇌ Formate [cytosol] + H+ [cytosol]
   Genes: MEFER_RS03265

5. nonpolar-amino-acid-transporting ATPase (rxn05179_c0), EC 3.6.3.22
   H2O [cytosol] + ATP [cytosol] + L-Isoleucine [extracellular space] → ADP [cytosol] + Phosphate [cytosol] + H+ [cytosol] + L-Isoleucine [cytosol]
   Genes: MEFER_RS02475 or MEFER_RS02490 or MEFER_RS02480

6. nonpolar-amino-acid-transporting ATPase (rxn05168_c0), EC 3.6.3.22
   H2O [cytosol] + ATP [cytosol] + L-Valine [extracellular space] → ADP [cytosol] + Phosphate [cytosol] + H+ [cytosol] + L-Valine [cytosol]
   Genes: MEFER_RS02475 or MEFER_RS02490 or MEFER_RS02480

7. manganese transport in via proton symport (rxn05618_c0), EC 2.A.55.-.-
   Mn2+ [extracellular space] + H+ [extracellular space] → Mn2+ [cytosol] + H+ [cytosol]

8. D-glucose transport via PEP:Pyr PTS (rxn05226_c0)
   D-Glucose [extracellular space] + Phosphoenolpyruvate [cytosol] → Pyruvate [cytosol] + D-glucose-6-phosphate [cytosol]

Genes: MEFER_RS05805, MEFER_RS04590, MEFER_RS05800, MEFER_RS05815, MEFER_RS02475, MEFER_RS02490, MEFER_RS02480, MEFER_RS00720, MEFER_RS03265